Organism: Kocuria rosea subsp. polaris. Proteins placed by automatic annotation (unreviewed entries).

Sub-pathway: D-glyceraldehyde 3-phosphate and glycerone phosphate from D-glucose
Step 3 of 4: 6-phosphofructokinase (EC 2.7.1.11). Genes: pfkA (GY22_05930, A0A0A6YCV4)
  beta-D-fructose 6-phosphate + ATP = beta-D-fructose 1,6-bisphosphate + ADP + H(+) [RHEA:16109]
Step 4 of 4: fructose-bisphosphate aldolase (EC 4.1.2.13). Genes: GY22_07635 (A0A0A6YCS5)
  beta-D-fructose 1,6-bisphosphate = D-glyceraldehyde 3-phosphate + dihydroxyacetone phosphate [RHEA:14729]

Sub-pathway: D-glyceraldehyde 3-phosphate from glycerone phosphate
Step 1 of 1: triose-phosphate isomerase (EC 5.3.1.1). Genes: tpiA (GY22_02690, A0A0A6YD57)
  D-glyceraldehyde 3-phosphate = dihydroxyacetone phosphate [RHEA:18585]

Sub-pathway: pyruvate from D-glyceraldehyde 3-phosphate
Step 2 of 5: phosphoglycerate kinase (EC 2.7.2.3). Genes: pgk (GY22_02695, A0A0A6VWL4)
  (2R)-3-phosphoglycerate + ATP = (2R)-3-phospho-glyceroyl phosphate + ADP [RHEA:14801]
Step 3 of 5: phosphoglycerate mutase (2,3-diphosphoglycerate-dependent) (EC 5.4.2.11); phosphoglycerate mutase (2,3-diphosphoglycerate-independent) (EC 5.4.2.12). Genes: gpmA (GY22_08720, A0A0A6VS38)
  (2R)-2-phosphoglycerate = (2R)-3-phosphoglycerate [RHEA:15901]
Step 4 of 5: phosphopyruvate hydratase (EC 4.2.1.11). Genes: eno (GY22_10335, A0A0A6VU11)
  (2R)-2-phosphoglycerate = phosphoenolpyruvate + H2O [RHEA:10164]
Step 5 of 5: pyruvate kinase (EC 2.7.1.40). Genes: GY22_03020 (A0A0A6VVL4)
  pyruvate + ATP = phosphoenolpyruvate + ADP + H(+) [RHEA:18157]

Not placed at a step:
Other members. Genes: GY22_12335 (A0A0A6VSX5)

Pathway: glycolysis (carbohydrate degradation) in Kocuria rosea subsp. polaris.
